Gut microbiome atlas model msp_1830: Chlorocyclohexane and chlorobenzene degradation
Organism: unclassified Muribaculaceae (metagenomic species pangenome msp_1830)
4 reactions.
The model file names no subsystems; reactions are grouped by the subsystem or pathway that their identifiers have in BiGG, VMH, KEGG or MetaCyc, so a group may be only a fragment of its pathway.

1. 1,3,4,6-Tetrachloro-1,4-cyclohexadiene chlorohydrolase, EC 3.8.1.5
   H2O + 1,3,4,6-Tetrachloro-1,4-cyclohexadiene <-> H+ + Cl- + 2,4,5-Trichloro-2,5-cyclohexadiene-1-ol  (cytosol)

2. rxn03671, EC 3.8.1.5
   H2O + 2,4,5-Trichloro-2,5-cyclohexadiene-1-ol <-> H+ + Cl- + 2,5-Dichloro-2,5-cyclohexadiene-1,4-diol  (cytosol)

3. beta-hexachlorocyclohexane halidohydrolase, EC 3.8.1.5
   H2O + beta-BHC <-> H+ + Cl- + beta-2,3,4,5,6-Pentachlorocyclohexanol  (cytosol)

4. beta-2,3,4,5,6-Pentachlorocyclohexanol halidohydrolase, EC 3.8.1.5
   H2O + beta-2,3,4,5,6-Pentachlorocyclohexanol <-> H+ + Cl- + beta-2,3,5,6-Tetrachloro-1,4-cyclohexanediol  (cytosol)